A KEGG organism pathway
Organism: Streptomyces griseoviridis (Prokaryotes > Bacteria > Actinomycetota > Streptomyces)
Genes are placed on KEGG's reference pathway by orthology. The organism may not use every step.

Reactions:
  cis-4-Hydroxy-D-proline => 1-Pyrroline-4-hydroxy-2-carboxylate. cis-4-Hydroxy-D-proline + Acceptor <=> 1-Pyrroline-4-hydroxy-2-carboxylate + Reduced acceptor (R11428, EC 1.5.99.-). Catalysed by D-hydroxyproline dehydrogenase subunit beta: ELQ87_35675; D-hydroxyproline dehydrogenase subunit alpha: ELQ87_35665.
  1-Pyrroline-4-hydroxy-2-carboxylate => 2,5-Dioxopentanoate. 1-Pyrroline-4-hydroxy-2-carboxylate + H2O <=> 2,5-Dioxopentanoate + Ammonia (R02280, EC 3.5.4.22). Catalysed by 1-pyrroline-4-hydroxy-2-carboxylate deaminase: ELQ87_35660.
  cis-4-Hydroxy-D-proline => 1-Pyrroline-4-hydroxy-2-carboxylate. cis-4-Hydroxy-D-proline + Oxygen <=> 1-Pyrroline-4-hydroxy-2-carboxylate + Hydrogen peroxide (R04221, EC 1.4.3.3). Catalysed by D-amino-acid oxidase: ELQ87_05435.
  D-Arginine => D-Ornithine. D-Arginine + H2O <=> D-Ornithine + Urea (R02458, EC 3.5.3.10). Catalysed by guanidinobutyrase / D-arginase: speB (ELQ87_24735).
  D-Ornithine => 5-Amino-2-oxopentanoic acid. D-Ornithine + H2O + Oxygen <=> 5-Amino-2-oxopentanoic acid + Ammonia + Hydrogen peroxide (R02457, EC 1.4.3.3). Catalysed by D-amino-acid oxidase: ELQ87_05435.
  D-Arginine => 5-Guanidino-2-oxopentanoate. D-Arginine + H2O + Oxygen <=> 5-Guanidino-2-oxopentanoate + Ammonia + Hydrogen peroxide (R02923, EC 1.4.3.3). Catalysed by D-amino-acid oxidase: ELQ87_05435.
  L-Alanine <=> D-Alanine (R00401, EC 5.1.1.1). Catalysed by alanine racemase: alr (ELQ87_15740).
  D-Alanine => D-Alanyl-D-alanine. ATP + 2 D-Alanine <=> ADP + Orthophosphate + D-Alanyl-D-alanine (R01150, EC 6.3.2.4). Catalysed by D-alanine-D-alanine ligase: ELQ87_11780.
  D-Glutamine => D-Glutamate. D-Glutamine + H2O <=> D-Glutamate + Ammonia (R01579, EC 3.5.1.2). Catalysed by glutaminase: ELQ87_36165; phosphoribosylformylglycinamidine synthase subunit PurQ / glutaminase: purQ (ELQ87_20140).
  D-Glutamate => UDP-N-acetylmuramoyl-L-alanyl-D-glutamate. ATP + UDP-N-acetylmuramoyl-L-alanine + D-Glutamate <=> ADP + Orthophosphate + UDP-N-acetylmuramoyl-L-alanyl-D-glutamate (R02783, EC 6.3.2.9). Catalysed by UDP-N-acetylmuramoylalanine--D-glutamate ligase: ELQ87_28880.
  N-Acetyl-D-glutamate <=> N-Acetyl-L-glutamate (R13097, EC 5.1.1.25). Catalysed by L-Ala-D/L-Glu epimerase / N-acetyl-D-glutamate racemase: ELQ87_01245.
  L-Glutamate <=> D-Glutamate (R00260, EC 5.1.1.3). Catalysed by glutamate racemase: ELQ87_35885.
  L-Proline <=> D-Proline (R01255, EC 5.1.1.4). Catalysed by proline racemase: ELQ87_35655.
  D-Proline => 1-Pyrroline-2-carboxylate. D-Proline + Oxygen <=> 1-Pyrroline-2-carboxylate + Hydrogen peroxide (R02894, EC 1.4.3.3). Catalysed by D-amino-acid oxidase: ELQ87_05435.
  LL-2,6-Diaminoheptanedioate <=> meso-2,6-Diaminoheptanedioate (R02735, EC 5.1.1.7). Catalysed by diaminopimelate epimerase: ELQ87_10780.
  meso-2,6-Diaminoheptanedioate => L-Lysine. meso-2,6-Diaminoheptanedioate <=> L-Lysine + CO2 (R00451, EC 4.1.1.20). Catalysed by diaminopimelate decarboxylase: ELQ87_00260, ELQ87_00660, ELQ87_07595, lysA (ELQ87_12870), lysA (ELQ87_18590), ELQ87_23120.

The pathway described above: D-Amino acid metabolism - Streptomyces griseoviridis
KEGG pathway sgd00470
Class: Metabolism > Metabolism of other amino acids
